Pathway: Salmonella infection - Trachemys scripta elegans (red-eared slider)
KEGG pathway tst05132
Organism: Trachemys scripta elegans (red-eared slider) (Eukaryotes > Animals > Reptiles > Testudines)
The steps and any description are KEGG's general ones. This genome's genes are matched to them by orthology.
Class: Human Diseases > Infectious disease: bacterial

Salmonella infection usually presents as a self-limiting gastroenteritis or the more severe typhoid fever and bacteremia. The common disease-causing Salmonella species in human is a single species, Salmonella enterica, which has numerous serovars. Following intestinal colonization Salmonella inject effector proteins into the host cells using a type III secretion system (T3SS), T3SS1. Then a small group of effector proteins induce rearrangement of the actin cytoskeleton resulting in membrane ruffles and rapid internalization of the bacteria.The T3SS2 is responsible for translocating effector proteins that direct Salmonella-containing vacuole (SCV) maturation. The majority of the bacteria are known to survive and replicate in SCV.

## Interactions and regulation (reference wiring, genes placed by orthology)
- RAB5A binds PIK3C3.
- RAB7A/RAB7B binds RILP.
- RILP binds the complex of DYNC1H1 group (DYNC1H1, DYNC2H1, DYNC1I1, DYNC1I2, DYNC1LI1, DYNC1LI2, DYNC2LI1, DYNLL2, DYNLL1, DYNLRB1, DYNLRB2, DYNLT3, DYNLT1) + DCTN1 group (DCTN1, DCTN2, DCTN4, DCTN5, DCTN6, ACTR1B, ACTR1A, ACTR10).
- The complex of DYNC1H1 group + DCTN1 group binds TUBB6 group (TUBB6, TUBB1, TUBB3, TUBB4A, TUBB4B, 117873158 [TUBB]).
- RAB7A/RAB7B binds FYCO1.
- FYCO1 binds KIF5B group (KIF5B, KIF5C, KLC4, KLC1, KLC2, KLC3).
- KIF5B group binds TUBB6 group.
- ARL8A/ARL8B/117876132 [ARL8] binds PLEKHM2.
- PLEKHM2 activates KIF5B group.
- The complex of EXOC7 + EXOC2 + EXOC5 binds EXOC4.
- PLEKHM2 inhibits RAB9A/RAB9B.
- RAB9A/RAB9B indirectly activates M6PR.
- RAB9A/RAB9B binds GCC2.
- GCC2 binds STX10.
- PFN3 group (PFN3, PFN4, PFN1, PFN2, 117871772 [PFN]) indirectly activates ACTL8 group (ACTL8, ACTBL2, ACTB, ACTG1, 117883668 [ACTB_G1], 117884503 [ACTB_G1]).
- The complex of ANXA2 + S100A10 binds AHNAK2/AHNAK.
- AHNAK2/AHNAK binds ACTL8 group.
- RALA activates the complex of EXOC2 + EXOC4 + EXOC5.
- ARHGEF26 activates RHOG/117882708 [RHOG].
- RHOG/117882708 [RHOG] activates ELMO1/ELMO2.
- CDC42 indirectly activates NOD1 and PAK1/PAK3.
- PAK1/PAK3 activates MYO6 and RAF1 by phosphorylation.
- MYO6 indirectly activates PIK3CD group (PIK3CD, PIK3CA, PIK3CB, PIK3CG, PIK3C2B, PIK3C2A, PIK3C2G).
- PIK3CD group is linked to CYTH4 group (CYTH4, CYTH3, CYTH1, 117889055 [CYTH]) via Phosphatidylinositol-3,4,5-trisphosphate.
- PIK3CD group is linked to SNX18/SNX33/117874810 [SNX9_18_33] via 1-Phosphatidyl-1D-myo-inositol 3,4-bisphosphate.
- SNX18/SNX33/117874810 [SNX9_18_33] indirectly activates WASL and DNM2.
- CYTH4 group activates ARF6/117888886 [ARF6].
- ARF6/117888886 [ARF6] activates ARF1/117869257 [ARF1_2].
- ARF1/117869257 [ARF1_2] activates the complex of WASF3/117883360 [WASF3] + ABI1 + 117879752 [C3ORF10]/117880322 [C3ORF10] + NCKAP1/NCKAP1L + CYFIP1/CYFIP2.
- The complex of WASF3/117883360 [WASF3] + ABI1 + 117879752 [C3ORF10]/117880322 [C3ORF10] + NCKAP1/NCKAP1L + CYFIP1/CYFIP2 activates ACTR2 group (ACTR2, ACTR3B, ACTR3, ARPC5, ARPC5L, ARPC4, ARPC3, ARPC1A, ARPC1B, ARPC2, 117880761 [ACTR2]).
- ACTR2 group activates ACTL8 group.
- RAF1 activates MAP2K1/MAP2K2 by phosphorylation.
- MAP2K1/MAP2K2 activates MAPK1 by phosphorylation.
- MAPK1 activates FOS/JUN.
- FOS/JUN induces expression of 117872809 [IL1B]/117872810 [IL1B] and IL6.
- NOD1 activates RIPK2/117886605 [RIPK2].
- RIPK2/117886605 [RIPK2] indirectly activates the complex of NFKB1 + RELA.
- The complex of NFKB1 + RELA induces expression of 117872809 [IL1B]/117872810 [IL1B] and IL6.
- RHOA/117888631 [RHOA] activates ROCK2.
- RHOA/117888631 [RHOA] indirectly activates NOD1.
- ROCK2 activates 117886579 [FHOD1] and MYL2 group (MYL2, MYL5, MYL7, MYL9, MYL10, MYL12B) by phosphorylation.
- RAC1 indirectly activates NOD1 and PAK1/PAK3.
- RAC1 activates the complex of WASF3/117883360 [WASF3] + ABI1 + 117879752 [C3ORF10]/117880322 [C3ORF10] + NCKAP1/NCKAP1L + CYFIP1/CYFIP2.
- HSP90AB1/HSP90AA1/HSP90B1 activates RIPK2/117886605 [RIPK2].
- CSE1L activates KPNA1/KPNA3/KPNA4.
- KPNA1/KPNA3/KPNA4 activates the complex of NFKB1 + RELA.
- The complex of LY96 + TLR4 activates the complex of MYD88 + TIRAP.
- The complex of MYD88 + TIRAP activates IRAK4.
- IRAK4 activates TRAF6.
- TRAF6 activates the complex of MAP3K7 + TAB2/TAB3/117880237 [MAP3K7IP1].
- The complex of MAP3K7 + TAB2/TAB3/117880237 [MAP3K7IP1] activates the complex of IKBKB + CHUK, MAP2K3/MAP2K6 and MAP2K4/MAP2K7 by phosphorylation.
- The complex of IKBKB + CHUK phosphorylates NFKBIA and RPS3.
- NFKBIA dissociates from the complex of NFKB1 + RELA.
- RPS3 activates the complex of NFKB1 + RELA.
- MAP2K4/MAP2K7 activates MAPK10/MAPK8/MAPK9 by phosphorylation.
- MAPK10/MAPK8/MAPK9 activates FOS/JUN by phosphorylation.
- MAP2K3/MAP2K6 activates MAPK1 and MAPK13 group (MAPK13, MAPK14, MAPK12, MAPK11) by phosphorylation.
- MAPK13 group activates FOS/JUN.
- The complex of 117869678 [TLR2]/117878440 [TLR2]/117878538 [TLR2] + 117878536 [TLR6] activates the complex of MYD88 + TIRAP.
- The complex of MYD88 + TIRAP activates IRAK4.
- The complex of SKP1 + FBXO22 activates NFKBIA by ubiquitination.
- TLR5/117881017 [TLR5] activates MYD88.
- MYD88 activates IRAK4.
- HRAS activates RAF1.
- CTNNB1 activates TCF7 group (TCF7, TCF7L1, TCF7L2, LEF1).
- TCF7 group induces expression of MYC.
- TNFRSF1A activates the complex of TRADD + TRAF2 + RIPK1 + 117871179 [BIRC2_3].
- The complex of TRADD + TRAF2 + RIPK1 + 117871179 [BIRC2_3] activates the complex of MAP3K7 + TAB2/TAB3/117880237 [MAP3K7IP1] and FADD.
- FADD activates 117884831 [CASP8]/117885137 [CASP8].
- 117884831 [CASP8]/117885137 [CASP8] activates CASP3 and CASP7/117872876 [CASP7].
- GAPDH activates the complex of TRADD + TRAF2 + RIPK1 + 117871179 [BIRC2_3].
- RHOB indirectly activates AKT3/AKT1/AKT2.
- AKT3/AKT1/AKT2 indirectly inhibits CASP3.
- TRAF6 indirectly inhibits BCL2.
- TRAF6 indirectly activates BAK1/117889126 [BAX]/117889156 [BAX].
- BAK1/117889126 [BAX]/117889156 [BAX] indirectly activates 117872316 [CYC].
- TNFSF10 activates 117872959 [TNFRSF10A_B]/117877281 [TNFRSF10A_B].
- 117872959 [TNFRSF10A_B]/117877281 [TNFRSF10A_B] activates FADD.
- AKT3/AKT1/AKT2 indirectly inhibits the complex of 117876293 [PYCARD]/117876307 [PYCARD]/117877405 [PYCARD] + 117867574 [CASP1].
- The complex of 117876293 [PYCARD]/117876307 [PYCARD]/117877405 [PYCARD] + 117867574 [CASP1] indirectly activates 117867574 [CASP1].
- 117867574 [CASP1] activates IL18 and 117872809 [IL1B]/117872810 [IL1B].
- 117876516 [NLRP3]/117877392 [NLRP3] activates the complex of 117876293 [PYCARD]/117876307 [PYCARD]/117877405 [PYCARD] + 117867574 [CASP1].
- RAC1 indirectly activates 117867574 [CASP1].
- 117867574 [CASP1] indirectly activates 117867574 [CASP1].

## Genes
- GAPDH (117885999): glyceraldehyde-3-phosphate dehydrogenase [K00134; EC 1.2.1.12]
- PIK3C3 (117878889): phosphatidylinositol 3-kinase catalytic subunit type 3 isoform X1 [K00914; EC 2.7.1.137]
- PIK3CD (117867910): phosphatidylinositol 4,5-bisphosphate 3-kinase catalytic subunit delta isoform isoform X1 [K00922; EC 2.7.1.153]
- PIK3CA (117882413): phosphatidylinositol 4,5-bisphosphate 3-kinase catalytic subunit alpha isoform [K00922; EC 2.7.1.153]
- PIK3CB (117882483): phosphatidylinositol 4,5-bisphosphate 3-kinase catalytic subunit beta isoform isoform X1 [K00922; EC 2.7.1.153]
- PIK3C2B (117875800): phosphatidylinositol 4-phosphate 3-kinase C2 domain-containing subunit beta isoform X1 [K00923; EC 2.7.1.154]
- PIK3C2A (117877244): phosphatidylinositol 4-phosphate 3-kinase C2 domain-containing subunit alpha isoform X1 [K00923; EC 2.7.1.154]
- PIK3C2G (117883063): phosphatidylinositol 4-phosphate 3-kinase C2 domain-containing subunit gamma [K00923; EC 2.7.1.154]
- 117867574: caspase-1-like [K01370; EC 3.4.22.36]
- CTNNB1 (117872496): catenin beta 1 [K02105]
- 117889126: apoptosis regulator BAX-like isoform X1 [K02159]
- 117889156: apoptosis regulator BAX-like [K02159]
- BCL2 (117873081): apoptosis regulator Bcl-2 isoform X1 [K02161]
- CASP3 (117877835): caspase-3 isoform X1 [K02187; EC 3.4.22.56]
- FADD (117877033): FAS-associated death domain protein [K02373]
- NFKB1 (117878027): nuclear factor NF-kappa-B p105 subunit isoform X1 [K02580]
- TCF7 (117882270): transcription factor 7 [K02620]
- HRAS (117877347): GTPase HRas [K02833]
- RIPK1 (117873157): receptor-interacting serine/threonine-protein kinase 1 isoform X1 [K02861; EC 2.7.11.1]
- RPS3 (117871312): small subunit ribosomal protein S3e [K02985]
- SKP1 (117882271): S-phase kinase-associated protein 1 [K03094]
- TNFRSF1A (117886471): tumor necrosis factor receptor superfamily member 1A isoform X1 [K03158]
- TRADD (117886375): tumor necrosis factor receptor type 1-associated DEATH domain protein [K03171]
- TRAF2 (117867260): TNF receptor-associated factor 2 isoform X1 [K03173; EC 2.3.2.27]
- TRAF6 (117877000): TNF receptor-associated factor 6 isoform X1 [K03175; EC 2.3.2.27]
- 117879383: thioredoxin [K03671]
- TXN2 (117880955): thioredoxin [K03671]
- HSP90AB1 (117874577): heat shock protein HSP 90-beta [K04079]
- HSP90AA1 (117876380): heat shock protein HSP 90-alpha [K04079]
- RAF1 (117879804): RAF proto-oncogene serine/threonine-protein kinase isoform X1 [K04366; EC 2.7.11.1]
- MAP2K1 (117883780): dual specificity mitogen-activated protein kinase kinase 1 isoform X1 [K04368; EC 2.7.12.2]
- MAP2K2 (117868754): dual specificity mitogen-activated protein kinase kinase 2 [K04369; EC 2.7.12.2]
- MAPK1 (117887996): mitogen-activated protein kinase 1 [K04371; EC 2.7.11.24]
- MYC (117873814): myc proto-oncogene protein isoform X1 [K04377]
- FOS (117876830): proto-oncogene c-Fos [K04379]
- RAC1 (117883776): ras-related C3 botulinum toxin substrate 1 [K04392]
- CDC42 (117867802): cell division control protein 42 homolog isoform X1 [K04393]
- 117872876: caspase-7-like [K04397; EC 3.4.22.60]
- CASP7 (117880658): caspase-7 [K04397; EC 3.4.22.60]
- 117884831: caspase-8-like isoform X1 [K04398; EC 3.4.22.61]
- 117885137: caspase-8-like [K04398; EC 3.4.22.61]
- 117880237: TGF-beta-activated kinase 1 and MAP3K7-binding protein 1 isoform X1 [K04403]
- TAB2 (117874855): TGF-beta-activated kinase 1 and MAP3K7-binding protein 2 [K04404]
- PAK1 (117871281): serine/threonine-protein kinase PAK 1 [K04409; EC 2.7.11.1]
- MAP3K7 (117875099): mitogen-activated protein kinase kinase kinase 7 isoform X1 [K04427; EC 2.7.11.25]
- MAP2K4 (117887611): dual specificity mitogen-activated protein kinase kinase 4 [K04430; EC 2.7.12.2]
- MAP2K7 (117888469): dual specificity mitogen-activated protein kinase kinase 7 isoform X1 [K04431; EC 2.7.12.2]
- MAP2K3 (117883675): dual specificity mitogen-activated protein kinase kinase 3 isoform X1 [K04432; EC 2.7.12.2]
- MAP2K6 (117887377): dual specificity mitogen-activated protein kinase kinase 6 isoform X1 [K04433; EC 2.7.12.2]
- MAPK10 (117877876): mitogen-activated protein kinase 10 isoform X1 [K04440; EC 2.7.11.24]
- MAPK8 (117879770): mitogen-activated protein kinase 8 isoform X1 [K04440; EC 2.7.11.24]
- MAPK9 (117882136): mitogen-activated protein kinase 9 isoform X1 [K04440; EC 2.7.11.24]
- MAPK13 (117875889): mitogen-activated protein kinase 13 [K04441; EC 2.7.11.24]
- MAPK14 (117875891): mitogen-activated protein kinase 14 isoform X1 [K04441; EC 2.7.11.24]
- MAPK12 (117876012): mitogen-activated protein kinase 12 isoform X1 [K04441; EC 2.7.11.24]
- MAPK11 (117876024): mitogen-activated protein kinase 11 isoform X1 [K04441; EC 2.7.11.24]
- JUN (117881919): transcription factor AP-1 [K04448]
- AKT3 (117874665): RAC-gamma serine/threonine-protein kinase isoform X1 [K04456; EC 2.7.11.1]
- AKT1 (117876213): RAC-alpha serine/threonine-protein kinase [K04456; EC 2.7.11.1]
- AKT2 (117888624): RAC-beta serine/threonine-protein kinase [K04456; EC 2.7.11.1]
- CHUK (117879818): inhibitor of nuclear factor kappa-B kinase subunit alpha [K04467; EC 2.7.11.10]
- TCF7L1 (117872874): transcription factor 7-like 1 [K04490]
- TCF7L2 (117879792): transcription factor 7-like 2 [K04491]
- LEF1 (117878225): lymphoid enhancer-binding factor 1 [K04492]
- RHOA (117880295): transforming protein RhoA [K04513]
- 117888631: transforming protein RhoA-like [K04513]
- 117872809: interleukin-1 receptor antagonist protein-like [K04519]
- 117872810: interleukin-1 beta-like [K04519]
- DCTN1 (117878395): dynactin subunit 1 [K04648]
- TNFSF10 (117882806): tumor necrosis factor ligand superfamily member 10 [K04721]
- 117872959: tumor necrosis factor receptor superfamily member 10A-like [K04722]
- 117877281: tumor necrosis factor receptor superfamily member 6-like [K04722]
- MYD88 (117871992): myeloid differentiation primary response protein MyD88 [K04729]
- IRAK4 (117877089): interleukin-1 receptor-associated kinase 4 isoform X1 [K04733; EC 2.7.11.1]
- NFKBIA (117876433): NF-kappa-B inhibitor alpha [K04734]
- RELA (117880425): LOW QUALITY PROTEIN: transcription factor p65 [K04735]
- LY96 (117873587): lymphocyte antigen 96 [K05400]
- TIRAP (117868684): toll-interleukin 1 receptor (TIR) domain-containing adaptor protein [K05403]
- IL6 (117871704): interleukin 6 [K05405]
- IL18 (117868530): interleukin 18 [K05482]
- ACTL8 (117867995): actin-like protein 8 [K05692]
- ACTBL2 (117879462): LOW QUALITY PROTEIN: beta-actin-like protein 2 [K05692]
- 117883668: actin, cytoplasmic type 5-like [K05692]
- ACTB (117883704): actin, cytoplasmic 1 [K05692]
- 117884503: actin, cytoplasmic type 5 [K05692]
- ACTG1 (117887319): actin, cytoplasmic 2 [K05692]
- PAK3 (117882429): serine/threonine-protein kinase PAK 3 isoform X1 [K05733; EC 2.7.11.1]
- CYFIP1 (117870673): cytoplasmic FMR1-interacting protein 1 [K05749]
- CYFIP2 (117881441): cytoplasmic FMR1-interacting protein 2 isoform X1 [K05749]
- NCKAP1 (117884591): nck-associated protein 1 isoform X1 [K05750]
- NCKAP1L (117889017): nck-associated protein 1-like [K05750]
- 117879752: probable protein BRICK1-B [K05752]
- 117880322: probable protein BRICK1 [K05752]
- ARPC5 (117881876): actin-related protein 2/3 complex subunit 5 [K05754]
- ARPC5L (117889376): actin-related protein 2/3 complex subunit 5-like protein [K05754]
- ARPC4 (117879959): actin-related protein 2/3 complex subunit 4 [K05755]
- ARPC3 (117888311): actin-related protein 2/3 complex subunit 3 [K05756]
- ARPC1A (117884422): actin-related protein 2/3 complex subunit 1A [K05757]
- ARPC1B (117884423): actin-related protein 2/3 complex subunit 1B [K05757]
- ARPC2 (117884830): actin-related protein 2/3 complex subunit 2 [K05758]
- 117871772: profilin-2-like [K05759]
- PFN3 (117874079): profilin-3 [K05759]
- PFN4 (117875357): profilin-4 [K05759]
- PFN1 (117878471): profilin-1 [K05759]
- PFN2 (117882344): profilin-2 isoform X1 [K05759]
- WASF3 (117871092): WAS protein family, member 3 [K06083]
- 117883360: WAS protein family, member 3 [K06083]
- EXOC4 (117874288): exocyst complex component 4 isoform X1 [K06111]
- PTPRC (117882092): receptor-type tyrosine-protein phosphatase C [K06478; EC 3.1.3.48]
- PODXL (117874318): podocalyxin-like [K06817]
- EXOC7 (117887126): exocyst complex component 7 isoform X1 [K07195]
- IKBKB (117873054): inhibitor of nuclear factor kappa-B kinase subunit beta isoform X1 [K07209; EC 2.7.11.10]
- 117873158: tubulin beta [K07375]
- TUBB6 (117873337): tubulin beta [K07375]
- TUBB1 (117886196): tubulin beta [K07375]
- TUBB3 (117886738): tubulin beta [K07375]
- TUBB4A (117888711): tubulin beta [K07375]
- TUBB4B (117889525): tubulin beta [K07375]
- RALA (117872600): ras-related protein Ral-A [K07834]
- RHOB (117875338): Ras homolog gene family, member B [K07856]
- RHOG (117871362): Ras homolog gene family, member G [K07863]
- 117882708: Ras homolog gene family, member G [K07863]
- RHOJ (117876397): rho-related GTP-binding protein RhoJ [K07864]
- RAB5A (117872380): ras-related protein Rab-5A [K07887]
- RAB7A (117880454): ras-related protein Rab-7a [K07897; EC 3.6.5.2]
- RAB7B (117875774): ras-related protein Rab-7b isoform X1 [K07898]
- RAB9A (117869773): ras-related protein Rab-9A isoform X1 [K07899]
- RAB9B (117883333): ras-related protein Rab-9B [K07900]
- 117869257: ADP-ribosylation factor 2 [K07937]
- ARF1 (117871931): ADP-ribosylation factor 1 [K07937]
- ARF6 (117876672): ADP-ribosylation factor 6 [K07941]
- 117888886: ADP-ribosylation factor 6-like [K07941]
- ARL8A (117875965): ADP-ribosylation factor-like protein 8A [K07955]
- 117876132: ADP-ribosylation factor-like protein 8B [K07955]
- ARL8B (117879884): ADP-ribosylation factor-like protein 8B isoform X1 [K07955]
- NOD1 (117872438): nucleotide-binding oligomerization domain-containing protein 1 [K08727]
- 117872316: cytochrome c [K08738]
- RIPK2 (117873640): receptor-interacting serine/threonine-protein kinase 2 [K08846; EC 2.7.11.1]
- 117886605: receptor-interacting serine/threonine-protein kinase 2-like [K08846; EC 2.7.11.1]
- MLKL (117886659): mixed lineage kinase domain-like protein [K08849; EC 2.7.11.1]
- HSP90B1 (117881416): heat shock protein 90kDa beta [K09487]
- M6PR (117885005): cation-dependent mannose-6-phosphate receptor [K10089]
- 117869678: toll-like receptor 2 [K10159]
- 117878440: toll-like receptor 2 type-2 [K10159]
- 117878538: toll-like receptor 2 type-2 isoform X1 [K10159]
- TLR4 (117867273): LOW QUALITY PROTEIN: toll-like receptor 4 [K10160]
- TLR5 (117874487): toll-like receptor 5 [K10168]
- 117881017: toll-like receptor 5 [K10168]
- 117878536: toll-like receptor 1 [K10169]
- FBXO22 (117884154): F-box protein 22 [K10302]
- MYL2 (117888105): myosin regulatory light chain 2, ventricular/cardiac muscle isoform [K10351]
- MYO6 (117875165): unconventional myosin-VI isoform X1 [K10358]
- KIF5B (117872079): kinesin-1 heavy chain [K10396; EC 5.6.1.3]
- KIF5C (117884901): kinesin heavy chain [K10396; EC 5.6.1.3]
- KLC4 (117874148): kinesin light chain [K10407]
- KLC1 (117876086): kinesin light chain [K10407]
- KLC2 (117879798): kinesin light chain [K10407]
- KLC3 (117889248): kinesin light chain [K10407]
- DYNC1H1 (117876112): dynein cytoplasmic 1 heavy chain [K10413]
- DYNC2H1 (117871166): dynein cytoplasmic 2 heavy chain [K10414]
- DYNC1I1 (117872233): dynein cytoplasmic 1 intermediate chain [K10415]
- DYNC1I2 (117884770): dynein cytoplasmic 1 intermediate chain [K10415]
- DYNC1LI1 (117872420): cytoplasmic dynein 1 light intermediate chain 1 isoform X1 [K10416]
- DYNC1LI2 (117886537): cytoplasmic dynein 1 light intermediate chain 2 [K10416]
- DYNC2LI1 (117874384): dynein cytoplasmic 2 light intermediate chain [K10417]
- DYNLL2 (117867466): dynein light chain LC8-type [K10418]
- DYNLL1 (117888077): dynein light chain LC8-type [K10418]
- DYNLRB1 (117886209): dynein light chain roadblock-type 1 [K10419]
- DYNLRB2 (117886720): dynein light chain roadblock-type 2 isoform X1 [K10419]
- DYNLT3 (117868522): dynein light chain Tctex-type 1/3 [K10420]
- DYNLT1 (117874803): dynein light chain Tctex-type 1/3 [K10420]
- DCTN2 (117870583): dynactin 2 [K10424]
- DCTN4 (117881466): dynactin 4 [K10426]
- DCTN5 (117883851): dynactin 5 [K10427]
- DCTN6 (117878425): dynactin 6 [K10428]
- ELMO1 (117872576): engulfment and cell motility protein 1 [K12366]
- MYL5 (117878737): myosin light chain 5 isoform X1 [K12753]
- MYL7 (117872866): myosin regulatory light chain 2, atrial isoform isoform X1 [K12754]
- MYL9 (117885774): myosin regulatory light polypeptide 9 [K12755]
- MYL10 (117867556): myosin regulatory light chain 10 [K12756]
- MYL12B (117873376): myosin regulatory light chain 12B [K12757]
- TAB3 (117868643): TAK1-binding protein 3 [K12793]
- 117876293: apoptosis-associated speck-like protein containing a CARD [K12799]
- 117876307: apoptosis-associated speck-like protein containing a CARD isoform X1 [K12799]
- 117877405: apoptosis-associated speck-like protein containing a CARD isoform X1 [K12799]
- 117876516: NACHT, LRR and PYD domains-containing protein 3-like [K12800]
- 117877392: NACHT, LRR and PYD domains-containing protein 3-like isoform X1 [K12800]
- ARHGEF26 (117882674): rho guanine nucleotide exchange factor 26 isoform X1 [K13744]
- RILP (117867370): rab-interacting lysosomal protein [K13883]
- BAK1 (117875863): bcl-2 homologous antagonist/killer [K14021]
- PLEKHM2 (117867836): pleckstrin homology domain-containing family M member 2 isoform X1 [K15348]
- 117871179: inhibitor of apoptosis protein-like [K16060]
- ACTR1B (117872838): centractin [K16575]
- ACTR1A (117880101): centractin [K16575]
- ACTR10 (117876716): actin-related protein 10 [K16576]
- ANXA2 (117884016): annexin A2 isoform X1 [K17092]
- ACTR2 (117874276): actin-related protein 2 isoform X1 [K17260]
- 117880761: actin-related protein 2-B-like [K17260]
- S100A10 (117869651): protein S100-A10 [K17274]
- ROCK2 (117875524): rho-associated protein kinase 2 [K17388; EC 2.7.11.39]
- EXOC2 (117873153): exocyst complex component 2 [K17637]
- 117874810: sorting nexin-9 isoform X1 [K17923]
- SNX18 (117878903): sorting nexin-18 isoform X1 [K17923]
- SNX33 (117883980): sorting nexin-33 [K17923]
- CSE1L (117886250): exportin-2 (importin alpha re-exporter) [K18423]
- CYTH4 (117880756): cytohesin-4 [K18441]
- CYTH3 (117884107): cytohesin-3 isoform X1 [K18441]
- CYTH1 (117887335): cytohesin-1 isoform X1 [K18441]
- 117889055: cytohesin-2 [K18441]
- ACTR3B (117872027): actin-related protein 3B isoform X1 [K18584]
- ACTR3 (117884880): actin-related protein 3 [K18584]
- ELMO2 (117885620): engulfment and cell motility protein 2 [K18985]
- EXOC5 (117876379): exocyst complex component 5 isoform X1 [K19984]
- VPS16 (117878252): vacuolar protein sorting-associated protein 16 homolog [K20180]
- VPS18 (117876750): vacuolar protein sorting-associated protein 18 homolog [K20181]
- VPS33A (117888148): vacuolar protein sorting-associated protein 33A [K20182]
- VPS39 (117876779): vam6/Vps39-like protein isoform X1 [K20183]
- VPS41 (117872595): vacuolar protein sorting-associated protein 41 homolog [K20184]
- GCC2 (117870748): GRIP and coiled-coil domain-containing protein 2 [K20282]
- PIK3CG (117875340): phosphatidylinositol 4,5-bisphosphate 3-kinase catalytic subunit gamma isoform [K21289; EC 2.7.1.153]
- FYCO1 (117872475): FYVE and coiled-coil domain-containing protein 1 isoform X1 [K21954]
- PLEKHM1 (117869202): pleckstrin homology domain-containing family M member 1 isoform X1 [K23282]
- DNM2 (117888748): dynamin-2 isoform X1 [K23484; EC 3.6.5.5]
- KPNA3 (117870983): importin subunit alpha-4/3 [K23583]
- KPNA4 (117883336): importin subunit alpha-4/3 [K23583]
- WASL (117876137): neural Wiskott-Aldrich syndrome protein isoform X1 [K23612]
- ABI1 (117872111): abl interactor 1 [K23649]
- AHNAK2 (117876082): neuroblast differentiation-associated protein AHNAK [K23934]
- AHNAK (117880207): neuroblast differentiation-associated protein AHNAK [K23934]
- ACBD3 (117874514): Golgi resident protein GCP60 [K23935]
- STX10 (117889116): syntaxin-10 [K23937]
- 117886579: FH1/FH2 domain-containing protein 1 [K23938]
- KPNA1 (117886068): importin subunit alpha-5 [K23940]
